Organism: Kitasatospora cheerisanensis KCTC 2395. Proteins placed by automatic annotation (unreviewed entries).

Sub-pathway: L-histidine from 5-phospho-alpha-D-ribose 1-diphosphate
Step 1 of 9: ATP phosphoribosyltransferase (EC 2.4.2.17). Genes: hisG (KCH_11750, A0A066ZA95)
  1-(5-phospho-beta-D-ribosyl)-ATP + diphosphate = 5-phospho-alpha-D-ribose 1-diphosphate + ATP [RHEA:18473]
Step 2 of 9: phosphoribosyl-ATP diphosphatase (EC 3.6.1.31). Genes: hisE (KCH_11760, A0A066Z9V8)
  1-(5-phospho-beta-D-ribosyl)-ATP + H2O = 1-(5-phospho-beta-D-ribosyl)-5'-AMP + diphosphate + H(+) [RHEA:22828]
Step 3 of 9: phosphoribosyl-AMP cyclohydrolase (EC 3.5.4.19); phosphoribosyl-ATP diphosphatase (EC 3.6.1.31). Genes: hisI (KCH_20930, A0A066Z7G8)
  1-(5-phospho-beta-D-ribosyl)-5'-AMP + H2O = 1-(5-phospho-beta-D-ribosyl)-5-[(5-phospho-beta-D-ribosylamino)methylideneamino]imidazole-4-carboxamide [RHEA:20049]
  1-(5-phospho-beta-D-ribosyl)-ATP + H2O = 1-(5-phospho-beta-D-ribosyl)-5'-AMP + diphosphate + H(+) [RHEA:22828]
Step 4 of 9: 1-(5-phosphoribosyl)-5-[(5-phosphoribosylamino)methylideneamino]imidazole-4-carboxamide isomerase (EC 5.3.1.16); phosphoribosylanthranilate isomerase (EC 5.3.1.24). Genes: priA (KCH_21030, A0A066Z7H7)
  1-(5-phospho-beta-D-ribosyl)-5-[(5-phospho-beta-D-ribosylamino)methylideneamino]imidazole-4-carboxamide = 5-[(5-phospho-1-deoxy-D-ribulos-1-ylimino)methylamino]-1-(5-phospho-beta-D-ribosyl)imidazole-4-carboxamide [RHEA:15469]
  N-(5-phospho-beta-D-ribosyl)anthranilate = 1-(2-carboxyphenylamino)-1-deoxy-D-ribulose 5-phosphate [RHEA:21540]
Step 5 of 9: imidazole glycerol-phosphate synthase (EC 4.3.2.10). Genes: hisF (KCH_21010, A0A066Z221)
  5-[(5-phospho-1-deoxy-D-ribulos-1-ylimino)methylamino]-1-(5-phospho-beta-D-ribosyl)imidazole-4-carboxamide + L-glutamine = D-erythro-1-(imidazol-4-yl)glycerol 3-phosphate + 5-amino-1-(5-phospho-beta-D-ribosyl)imidazole-4-carboxamide + L-glutamate + H(+) [RHEA:24793]
Step 5 of 9: imidazole glycerol-phosphate synthase (EC 4.3.2.10); glutaminase (EC 3.5.1.2). Genes: hisH (KCH_21040, A0A066YYI7)
  5-[(5-phospho-1-deoxy-D-ribulos-1-ylimino)methylamino]-1-(5-phospho-beta-D-ribosyl)imidazole-4-carboxamide + L-glutamine = D-erythro-1-(imidazol-4-yl)glycerol 3-phosphate + 5-amino-1-(5-phospho-beta-D-ribosyl)imidazole-4-carboxamide + L-glutamate + H(+) [RHEA:24793]
  L-glutamine + H2O = L-glutamate + NH4(+) [RHEA:15889]
Step 6 of 9: imidazoleglycerol-phosphate dehydratase (EC 4.2.1.19). Genes: hisB (KCH_21060, A0A066Z227)
  D-erythro-1-(imidazol-4-yl)glycerol 3-phosphate = 3-(imidazol-4-yl)-2-oxopropyl phosphate + H2O [RHEA:11040]
Step 7 of 9: histidinol-phosphate transaminase (EC 2.6.1.9). Genes: hisC (KCH_21070, A0A066Z806)
  L-histidinol phosphate + 2-oxoglutarate = 3-(imidazol-4-yl)-2-oxopropyl phosphate + L-glutamate [RHEA:23744]
Step 8 of 9: histidinol-phosphatase (EC 3.1.3.15); inositol-phosphate phosphatase (EC 3.1.3.25). Genes: KCH_48820 (A0A066YZP5)
  L-histidinol phosphate + H2O = L-histidinol + phosphate [RHEA:14465]
  a myo-inositol phosphate + H2O = myo-inositol + phosphate [RHEA:24056]
Step 9 of 9: histidinol dehydrogenase (EC 1.1.1.23). Genes: hisD (KCH_21080, A0A066Z7I3)
  L-histidinol + 2 NAD(+) + H2O = L-histidine + 2 NADH + 3 H(+) [RHEA:20641]

Pathway: L-histidine biosynthesis (amino-acid biosynthesis) in Kitasatospora cheerisanensis KCTC 2395.
